Organism: Oryza sativa Japonica Group
Source: MapMan bin assignment (MapMan store resource 541)

Protein factor (2):
- LOC4349095 (uncharacterized LOC4349095)
- LOC9269757 (zinc finger CCCH domain-containing protein 19)

SiRNA-binding factor (1):
- LOC4336991 (protein argonaute 2-like)

MapMan bin: Chromatin organisation > DNA methylation > RNA-directed DNA methylation (RdDM) pathway > non-canonical RdDM pathway
Identifier: 12.5.1.15
Parent bin: Chromatin organisation > DNA methylation > RNA-directed DNA methylation (RdDM) pathway
Child terms with annotated genes: Chromatin organisation > DNA methylation > RNA-directed DNA methylation (RdDM) pathway > non-canonical RdDM pathway > protein factor (NERD) (2); Chromatin organisation > DNA methylation > RNA-directed DNA methylation (RdDM) pathway > non-canonical RdDM pathway > siRNA-binding factor (AGO2) (1)
